Carbohydrates and related molecules in Lentibacillus jeotgali Grbi
Subsystem of EMBL GEMs Lentibacillus jeotgali Grbi, a genome-scale metabolic model of Lentibacillus jeotgali Grbi. It holds 8 reactions and 11 genes.
The model file names no subsystems; reactions are grouped by the subsystem or pathway that their identifiers have in BiGG, VMH, KEGG or MetaCyc, so a group may be only a fragment of its pathway.

1. Aldehyde dehydrogenase  propanal  NAD (ALDD3)
   H2O + NAD+ + Propanal → 2 H+ + NADH + Propionate (n-C3:0)  (cytosol)
   Genes: WP_010531933.1 or WP_010531996.1

2. Arabinose reductase (ARABRr), EC 1.1.1.2, 1.1.1.21
   L-Arabinose + H+ + NADPH ⇌ NADP+ + L Arabinitol  (cytosol)
   Genes: WP_010532051.1

3. Glyoxalate carboligase (GLXCBL), EC 4.1.1.47
   2 Glyoxylate + H+ → CO2 + 2 Hydroxy 3 oxopropanoate  (cytosol)
   Genes: WP_010529935.1

4. 2 hydroxy 3 oxopropionate reductase  NAD (HOXPRx), EC 1.1.1, 1.1.1.60
   (R)-Glycerate + NAD+ ⇌ H+ + NADH + 2 Hydroxy 3 oxopropanoate  (cytosol)
   Genes: WP_010530175.1

5. Gluconokinase (GNKr), EC 2.7.1.12
   ATP + D Gluconate → 6-Phospho-D-gluconate + ADP + H+  (cytosol)
   Genes: WP_010529988.1

6. Methyl cis aconitase (MCA)
   2-Methylcitrate ⇌ Methylisocitrate  (cytosol)
   Genes: WP_010531906.1

7. Succinate dehydrogenase (SUCD5_BS)
   FADH2 [cytosol] + 2 H+ [extracellular space] + Menaquinone 7 [cytosol] → FAD [cytosol] + 2 H+ [cytosol] + Menaquinol 7 [cytosol]
   Genes: WP_010532460.1 and WP_010532461.1 and WP_010532462.1

8. Tartrate decarboxylase (TARTDC), EC 4.1.1.73
   H+ + L-tartrate → CO2 + (R)-Glycerate  (cytosol)
   Genes: WP_029329155.1

Genes: WP_010531933.1, WP_010531996.1, WP_010532051.1, WP_010529935.1, WP_010529988.1, WP_010530175.1, WP_010531906.1, WP_010532460.1, WP_010532461.1, WP_010532462.1, WP_029329155.1